MapMan bin: Cellular respiration > tricarboxylic acid cycle > succinate dehydrogenase complex > components > component SDH7
Species: Amborella trichopoda
Database: MapMan bin assignment (PLAZA 5.0)
Identifier: 2.3.6.1.7
Parent bin: Cellular respiration > tricarboxylic acid cycle > succinate dehydrogenase complex > components

Genes assigned to this bin (1):
- ATR1149G117
